Organism: Streptomyces laurentii. Proteins placed by automatic annotation (unreviewed entries).

Sub-pathway: D-glyceraldehyde 3-phosphate and glycerone phosphate from D-glucose
Step 2 of 4: glucose-6-phosphate isomerase (EC 5.3.1.9). Genes: pgi (SLA_1463, A0A161JVQ0)
  alpha-D-glucose 6-phosphate = beta-D-fructose 6-phosphate [RHEA:11816]
Step 3 of 4: 6-phosphofructokinase (EC 2.7.1.11). Genes: pfkA (SLA_0727, A0A160NVL0), pfkA (SLA_5309, A0A160P662)
  beta-D-fructose 6-phosphate + ATP = beta-D-fructose 1,6-bisphosphate + ADP + H(+) [RHEA:16109]
Step 4 of 4: fructose-bisphosphate aldolase (EC 4.1.2.13). Genes: SLA_3477 (A0A160P169)
  beta-D-fructose 1,6-bisphosphate = D-glyceraldehyde 3-phosphate + dihydroxyacetone phosphate [RHEA:14729]

Sub-pathway: D-glyceraldehyde 3-phosphate from glycerone phosphate
Step 1 of 1: triose-phosphate isomerase (EC 5.3.1.1). Genes: tpiA (SLA_1466, A0A160NWN9)
  D-glyceraldehyde 3-phosphate = dihydroxyacetone phosphate [RHEA:18585]

Sub-pathway: pyruvate from D-glyceraldehyde 3-phosphate
Step 2 of 5: phosphoglycerate kinase (EC 2.7.2.3). Genes: pgk (SLA_1467, A0A160NWM9)
  (2R)-3-phosphoglycerate + ATP = (2R)-3-phospho-glyceroyl phosphate + ADP [RHEA:14801]
Step 3 of 5: phosphoglycerate mutase (2,3-diphosphoglycerate-dependent) (EC 5.4.2.11); phosphoglycerate mutase (2,3-diphosphoglycerate-independent) (EC 5.4.2.12). Genes: gpmA (SLA_4064, A0A160P367)
  (2R)-2-phosphoglycerate = (2R)-3-phosphoglycerate [RHEA:15901]
Step 4 of 5: phosphopyruvate hydratase (EC 4.2.1.11). Genes: eno (SLA_2824, A0A160P074)
  (2R)-2-phosphoglycerate = phosphoenolpyruvate + H2O [RHEA:10164]
Step 5 of 5: pyruvate kinase (EC 2.7.1.40). Genes: SLA_1536 (A0A160NWK2), SLA_5306 (A0A160P3K4)
  pyruvate + ATP = phosphoenolpyruvate + ADP + H(+) [RHEA:18157]

Pathway: glycolysis (carbohydrate degradation) in Streptomyces laurentii.
